Organism: Butyricimonas faecalis. Proteins placed by automatic annotation (unreviewed entries).

Sub-pathway: pyridoxine 5'-phosphate from D-erythrose 4-phosphate
Step 3 of 5: phosphoserine transaminase (EC 2.6.1.52). Genes: serC (D8S85_18580, A0A3Q9IUY8)
  O-phospho-L-serine + 2-oxoglutarate = 3-phosphooxypyruvate + L-glutamate [RHEA:14329]
  4-(phosphooxy)-L-threonine + 2-oxoglutarate = (R)-3-hydroxy-2-oxo-4-phosphooxybutanoate + L-glutamate [RHEA:16573]

Pathway: pyridoxine 5'-phosphate biosynthesis (cofactor biosynthesis) in Butyricimonas faecalis.
